# Phytohormone action > signalling peptides > NCRP (non-cysteine-rich-peptide) category > TDL-peptide activity

Organism: Setaria viridis
Source: MapMan bin assignment (PLAZA 5.0)

Phytohormone action > signalling peptides > NCRP (non-cysteine-rich-peptide) category > TDL-peptide activity > TDL-precursor polypeptide (3):
LOC117835594, LOC117848134, LOC117854807

Phytohormone action > signalling peptides > NCRP (non-cysteine-rich-peptide) category > TDL-peptide activity > TDL-peptide receptor (EMS1/MSP1) (3):
- LOC117859740 (leucine-rich repeat receptor protein kinase MSP1)
- LOC117847970 (uncharacterized LOC117847970)
- LOC117857686 (leucine-rich repeat receptor protein kinase MSP1)

Identifier: 11.10.1.7
Parent bin: Phytohormone action > signalling peptides > NCRP (non-cysteine-rich-peptide) category
Child terms with annotated genes: Phytohormone action > signalling peptides > NCRP (non-cysteine-rich-peptide) category > TDL-peptide activity > TDL-precursor polypeptide (3); Phytohormone action > signalling peptides > NCRP (non-cysteine-rich-peptide) category > TDL-peptide activity > TDL-peptide receptor (EMS1/MSP1) (3)
